Organism: Vallitalea guaymasensis. Proteins placed by automatic annotation (unreviewed entries).

Sub-pathway: (4-hydroxyphenyl)pyruvate from prephenate (NAD(+) route)
Step 1 of 1: prephenate dehydrogenase (EC 1.3.1.12). Genes: HYG85_00540 (A0A8J8SA75)
  prephenate + NAD(+) = 3-(4-hydroxyphenyl)pyruvate + CO2 + NADH [RHEA:13869]

Pathway: L-tyrosine biosynthesis (amino-acid biosynthesis) in Vallitalea guaymasensis.
